Pyrimidine metabolism in Deinococcus hopiensis KR 140
Subsystem of EMBL GEMs Deinococcus hopiensis KR 140, a genome-scale metabolic model of Deinococcus hopiensis KR 140. It holds 7 reactions and 7 genes.
The model file names no subsystems; reactions are grouped by the subsystem or pathway that their identifiers have in BiGG, VMH, KEGG or MetaCyc, so a group may be only a fragment of its pathway.

1. DCTP deaminase, EC 3.5.4.13
   CTP + H+ + H2O → Ammonium + UTP  (cytosol)
   Genes: WP_084049994.1

2. Nucleoside-triphosphatase (UTP), EC 3.6.1.5
   H2O + UTP → H+ + Phosphate + UDP  (cytosol)
   Genes: WP_084049322.1

3. Pyrimidine-nucleoside phosphorylase (cytosine), EC 2.4.2.2
   Cytosine + Alpha-D-Ribose 1-phosphate → Cytidine + Phosphate  (cytosol)
   Genes: WP_084047953.1

4. ITP:cytidine 5'-phosphotransferase, EC 2.7.1.48
   Cytidine + ITP → CMP + H+ + IDP  (cytosol)
   Genes: WP_084045805.1 or WP_084048106.1

5. Pyruvate kinase(5), EC 2.7.1.40
   H+ + IDP + Phosphoenolpyruvate → ITP + Pyruvate  (cytosol)
   Genes: WP_084047756.1

6. Uridine kinase (ITP:Uridine), EC 2.7.1.48
   ITP + Uridine → H+ + IDP + UMP  (cytosol)
   Genes: WP_084045805.1 or WP_084048106.1

7. Thymidylate synthase (FAD dependent), EC 2.1.1.148
   DUMP + H+ + 5,10-Methylenetetrahydrofolate + NADPH → DTMP + NADP+ + 5,6,7,8-Tetrahydrofolate  (cytosol)
   Genes: WP_084050258.1